Arginine and proline metabolism - Thermobaculum terrenum
KEGG pathway ttr00330
Organism: Thermobaculum terrenum (Prokaryotes > Bacteria > Chloroflexota > Thermobaculum)
Projected from a reference pathway through KEGG orthologs, so not all of it need apply to this organism.
Class: Metabolism > Amino acid metabolism

## Proline degradation, proline => glutamate (module M00970, complete in this genome)
Step 1: L-Proline => (S)-1-Pyrroline-5-carboxylate. L-Proline + Quinone <=> (S)-1-Pyrroline-5-carboxylate + Hydroquinone (R01253, EC 1.5.5.2). Catalysed by proline dehydrogenase: Tter_0599.
Step 2: (S)-1-Pyrroline-5-carboxylate <=> L-Glutamate 5-semialdehyde. L-Glutamate 5-semialdehyde <=> (S)-1-Pyrroline-5-carboxylate + H2O (R03314). Non-enzymatic.
Step 3: L-Glutamate 5-semialdehyde => L-Glutamate. L-Glutamate 5-semialdehyde + NADP+ + H2O <=> L-Glutamate + NADPH + H+ (R13148, EC 1.2.1.88). Catalysed by 1-pyrroline-5-carboxylate dehydrogenase: Tter_0870.

## Proline metabolism (module M00972, partly present)
Step 1: L-Ornithine <=> L-Glutamate 5-semialdehyde. Reaction R00667. No gene is listed for this step.
Step 2: L-Glutamate 5-semialdehyde <=> (S)-1-Pyrroline-5-carboxylate. L-Glutamate 5-semialdehyde <=> (S)-1-Pyrroline-5-carboxylate + H2O (R03314). Non-enzymatic.
Step 3: (S)-1-Pyrroline-5-carboxylate <=> L-Proline. L-Proline + NAD+ <=> (S)-1-Pyrroline-5-carboxylate + NADH + H+ (R01248, EC 1.5.1.2). Catalysed by pyrroline-5-carboxylate reductase: Tter_1437. Alternatively: L-Proline + NADP+ <=> (S)-1-Pyrroline-5-carboxylate + NADPH + H+ (R01251, EC 1.5.1.2). Catalysed by pyrroline-5-carboxylate reductase: Tter_1437.
Step 4: L-Proline => (S)-1-Pyrroline-5-carboxylate. Reaction R01253 (Tter_0599), as in step 1 of module M00970.

## Further reactions
  S-Adenosyl-L-methionine => S-Adenosylmethioninamine. S-Adenosyl-L-methionine + H+ <=> S-Adenosylmethioninamine + CO2 (R00178, EC 4.1.1.50). Catalysed by S-adenosylmethionine decarboxylase: Tter_0295.
  N-Carbamoylputrescine => Putrescine. N-Carbamoylputrescine + H2O <=> Putrescine + CO2 + Ammonia (R01152, EC 3.5.1.53). Catalysed by N-carbamoylputrescine amidase: Tter_2688.
  Creatinine <=> Creatine. Creatinine + H2O <=> Creatine (R01884, EC 3.5.2.10). Catalysed by creatinine amidohydrolase: Tter_1978.
  N-Methylhydantoin <=> N-Carbamoylsarcosine. ATP + N-Methylhydantoin + 2 H2O <=> ADP + Orthophosphate + N-Carbamoylsarcosine (R03187, EC 3.5.2.14). Catalysed by N-methylhydantoinase A: Tter_2018.
  L-Glutamate 5-semialdehyde => L-Glutamate. L-Glutamate 5-semialdehyde + NAD+ + H2O <=> L-Glutamate + NADH + H+ (R00245, EC 1.2.1.88). Catalysed by 1-pyrroline-5-carboxylate dehydrogenase: Tter_0870.
  (S)-1-Pyrroline-5-carboxylate => L-Glutamate. (S)-1-Pyrroline-5-carboxylate + NAD+ + 2 H2O <=> L-Glutamate + NADH + H+ (R00707, EC 1.2.1.88). Catalysed by 1-pyrroline-5-carboxylate dehydrogenase: Tter_0870.
  L-1-Pyrroline-3-hydroxy-5-carboxylate => Hydroxyproline. Hydroxyproline + NAD+ <=> L-1-Pyrroline-3-hydroxy-5-carboxylate + NADH + H+ (R03291, EC 1.5.1.2). Catalysed by pyrroline-5-carboxylate reductase: Tter_1437.
  L-1-Pyrroline-3-hydroxy-5-carboxylate => Hydroxyproline. Hydroxyproline + NADP+ <=> L-1-Pyrroline-3-hydroxy-5-carboxylate + NADPH + H+ (R03293, EC 1.5.1.2). Catalysed by pyrroline-5-carboxylate reductase: Tter_1437.
  L-4-Hydroxyglutamate semialdehyde => L-erythro-4-Hydroxyglutamate. L-erythro-4-Hydroxyglutamate + NADH + H+ <=> L-4-Hydroxyglutamate semialdehyde + NAD+ + H2O (R05051, EC 1.2.1.88). Catalysed by 1-pyrroline-5-carboxylate dehydrogenase: Tter_0870.
  L-erythro-4-Hydroxyglutamate => (4R)-4-Hydroxy-2-oxoglutarate. L-erythro-4-Hydroxyglutamate + 2-Oxoglutarate <=> (4R)-4-Hydroxy-2-oxoglutarate + L-Glutamate (R05052, EC 2.6.1.1). Catalysed by aspartate aminotransferase: Tter_0256.
  L-1-Pyrroline-3-hydroxy-5-carboxylate => L-erythro-4-Hydroxyglutamate. L-1-Pyrroline-3-hydroxy-5-carboxylate + NAD+ + 2 H2O <=> L-erythro-4-Hydroxyglutamate + NADH + H+ (R04444, EC 1.2.1.88). Catalysed by 1-pyrroline-5-carboxylate dehydrogenase: Tter_0870.
  L-1-Pyrroline-3-hydroxy-5-carboxylate => L-erythro-4-Hydroxyglutamate. L-1-Pyrroline-3-hydroxy-5-carboxylate + NADP+ + 2 H2O <=> L-erythro-4-Hydroxyglutamate + NADPH + H+ (R04445, EC 1.2.1.88). Catalysed by 1-pyrroline-5-carboxylate dehydrogenase: Tter_0870.
  Peptide => L-Proline. Peptide + H2O <=> L-Proline + Peptide (R00135, EC 3.4.11.5). Catalysed by proline iminopeptidase: Tter_2662.

## Other genes on the map
  Tter_0636: LOR/SDH bifunctional protein conserved domain protein [K28013; EC 4.3.1.12]

## Modules complete in this genome
  Proline degradation, proline => glutamate (M00970)
